MapMan bin: Lipid metabolism > fatty acid biosynthesis > mitochondrial fatty acid synthase (mtFAS) system > hydroxyacyl-ACP dehydratase (mtHD)
Species: Eragrostis curvula
Database: MapMan bin assignment (PLAZA 5.0)
Identifier: 5.1.5.6
Parent bin: Lipid metabolism > fatty acid biosynthesis > mitochondrial fatty acid synthase (mtFAS) system

Genes assigned to this bin (2):
- EJB05_47146
- EJB05_50138
